Regulon: Cucsa.180090 targets
Species: Cucumis sativus
Database: PlantRegMap
Method: promoter scan with the factor's binding motif, no further support

Genes with the motif in their promoter (522):
Cucsa.002670, Cucsa.004230, Cucsa.004470, Cucsa.007170, Cucsa.007850, Cucsa.011390, Cucsa.012030, Cucsa.012510, Cucsa.012800, Cucsa.013930, Cucsa.014060, Cucsa.017830, Cucsa.023240, Cucsa.027490, Cucsa.029450, Cucsa.030590, Cucsa.031750, Cucsa.032570, Cucsa.032600, Cucsa.033050, Cucsa.037090, Cucsa.037180, Cucsa.038540, Cucsa.038800, Cucsa.038880,
Cucsa.040350, Cucsa.043770, Cucsa.045260, Cucsa.045880, Cucsa.046270, Cucsa.047130, Cucsa.047440, Cucsa.047500, Cucsa.048530, Cucsa.048600, Cucsa.048620, Cucsa.048630, Cucsa.048690, Cucsa.049070, Cucsa.050230, Cucsa.050470, Cucsa.050520, Cucsa.050540, Cucsa.052670, Cucsa.053270, Cucsa.054580, Cucsa.054590, Cucsa.056000, Cucsa.056070, Cucsa.058530,
Cucsa.058680, Cucsa.058700, Cucsa.058800, Cucsa.058830, Cucsa.059780, Cucsa.062060, Cucsa.063430, Cucsa.064820, Cucsa.065370, Cucsa.065540, Cucsa.065700, Cucsa.066430, Cucsa.067550, Cucsa.067660, Cucsa.067880, Cucsa.069380, Cucsa.073130, Cucsa.074240, Cucsa.074490, Cucsa.075520, Cucsa.076080, Cucsa.076370, Cucsa.076410, Cucsa.077010, Cucsa.077500,
Cucsa.077690, Cucsa.077910, Cucsa.078770, Cucsa.079590, Cucsa.081240, Cucsa.082200, Cucsa.083400, Cucsa.083590, Cucsa.083960, Cucsa.084480, Cucsa.085750, Cucsa.085960, Cucsa.086290, Cucsa.086340, Cucsa.086820, Cucsa.087640, Cucsa.089080, Cucsa.090130, Cucsa.090560, Cucsa.090680, Cucsa.091550, Cucsa.092520, Cucsa.093700, Cucsa.095780, Cucsa.096840,
Cucsa.096900, Cucsa.097880, Cucsa.098190, Cucsa.098770, Cucsa.098780, Cucsa.099270, Cucsa.099930, Cucsa.100030, Cucsa.100110, Cucsa.100160, Cucsa.100450, Cucsa.100500, Cucsa.101280, Cucsa.101690, Cucsa.102710, Cucsa.103050, Cucsa.103450, Cucsa.103550, Cucsa.103670, Cucsa.104020, Cucsa.104220, Cucsa.104340, Cucsa.104420, Cucsa.104470, Cucsa.104510,
Cucsa.104630, Cucsa.104740, Cucsa.104970, Cucsa.105640, Cucsa.106540, Cucsa.106550, Cucsa.106950, Cucsa.107130, Cucsa.107940, Cucsa.108160, Cucsa.109650, Cucsa.109900, Cucsa.110080, Cucsa.111930, Cucsa.112480, Cucsa.112970, Cucsa.113670, Cucsa.113680, Cucsa.114270, Cucsa.114790, Cucsa.114820, Cucsa.116150, Cucsa.116250, Cucsa.116330, Cucsa.116340,
Cucsa.116560, Cucsa.116970, Cucsa.119670, Cucsa.120330, Cucsa.121420, Cucsa.121740, Cucsa.122050, Cucsa.122100, Cucsa.122240, Cucsa.122940, Cucsa.123210, Cucsa.123360, Cucsa.124050, Cucsa.124230, Cucsa.125310, Cucsa.125390, Cucsa.126140, Cucsa.127370, Cucsa.127880, Cucsa.128050, Cucsa.128230, Cucsa.129530, Cucsa.129730, Cucsa.130380, Cucsa.130600,
Cucsa.130700, Cucsa.131250, Cucsa.132600, Cucsa.132650, Cucsa.132830, Cucsa.133260, Cucsa.133430, Cucsa.133520, Cucsa.135490, Cucsa.135660, Cucsa.136270, Cucsa.136330, Cucsa.136450, Cucsa.136520, Cucsa.136630, Cucsa.136700, Cucsa.137360, Cucsa.137560, Cucsa.138820, Cucsa.138980, Cucsa.139400, Cucsa.140280, Cucsa.140520, Cucsa.141980, Cucsa.142050,
Cucsa.142110, Cucsa.142280, Cucsa.142500, Cucsa.142680, Cucsa.142720, Cucsa.143430, Cucsa.143770, Cucsa.144440, Cucsa.145080, Cucsa.146930, Cucsa.147680, Cucsa.147900, Cucsa.148580, Cucsa.148600, Cucsa.149790, Cucsa.149820, Cucsa.150940, Cucsa.151630, Cucsa.151640, Cucsa.152790, Cucsa.152860, Cucsa.153220, Cucsa.153520, Cucsa.154970, Cucsa.157510,
Cucsa.159690, Cucsa.159990, Cucsa.160050, Cucsa.160110, Cucsa.160140, Cucsa.160570, Cucsa.160600, Cucsa.160960, Cucsa.161180, Cucsa.161190, Cucsa.161280, Cucsa.161410, Cucsa.161470, Cucsa.161480, Cucsa.161790, Cucsa.162110, Cucsa.162840, Cucsa.163120, Cucsa.164280, Cucsa.165130, Cucsa.166080, Cucsa.166230, Cucsa.167160, Cucsa.167540, Cucsa.172110,
Cucsa.172250, Cucsa.172290, Cucsa.172470, Cucsa.172970, Cucsa.175730, Cucsa.175930, Cucsa.176360, Cucsa.177060, Cucsa.177130, Cucsa.177610, Cucsa.183080, Cucsa.184410, Cucsa.184740, Cucsa.184970, Cucsa.185520, Cucsa.185600, Cucsa.185810, Cucsa.185930, Cucsa.189490, Cucsa.189560, Cucsa.191660, Cucsa.192280, Cucsa.192300, Cucsa.192490, Cucsa.193080,
Cucsa.193120, Cucsa.194320, Cucsa.195710, Cucsa.195760, Cucsa.196440, Cucsa.196900, Cucsa.197320, Cucsa.197580, Cucsa.197630, Cucsa.198010, Cucsa.198360, Cucsa.198760, Cucsa.199060, Cucsa.199810, Cucsa.200060, Cucsa.200080, Cucsa.201420, Cucsa.201450, Cucsa.202260, Cucsa.203390, Cucsa.204430, Cucsa.205140, Cucsa.205310, Cucsa.205520, Cucsa.206800,
Cucsa.209130, Cucsa.210980, Cucsa.212310, Cucsa.212410, Cucsa.212450, Cucsa.213080, Cucsa.213110, Cucsa.213350, Cucsa.213580, Cucsa.218300, Cucsa.218310, Cucsa.219030, Cucsa.219110, Cucsa.219410, Cucsa.219480, Cucsa.219610, Cucsa.219660, Cucsa.219820, Cucsa.228140, Cucsa.228150, Cucsa.231910, Cucsa.231940, Cucsa.232220, Cucsa.232580, Cucsa.232700,
Cucsa.232930, Cucsa.233360, Cucsa.234050, Cucsa.234320, Cucsa.234840, Cucsa.235710, Cucsa.235850, Cucsa.236880, Cucsa.236970, Cucsa.236990, Cucsa.239250, Cucsa.239670, Cucsa.239690, Cucsa.239870, Cucsa.240810, Cucsa.240980, Cucsa.241130, Cucsa.241860, Cucsa.242660, Cucsa.244510, Cucsa.244600, Cucsa.245550, Cucsa.245620, Cucsa.245630, Cucsa.248340,
Cucsa.249960, Cucsa.250440, Cucsa.250900, Cucsa.251650, Cucsa.252120, Cucsa.252410, Cucsa.252590, Cucsa.253690, Cucsa.253910, Cucsa.253950, Cucsa.254030, Cucsa.254660, Cucsa.254960, Cucsa.256140, Cucsa.256340, Cucsa.256470, Cucsa.256530, Cucsa.256570, Cucsa.256710, Cucsa.256720, Cucsa.257000, Cucsa.257530, Cucsa.257920, Cucsa.258070, Cucsa.258200,
Cucsa.258650, Cucsa.258690, Cucsa.258990, Cucsa.259130, Cucsa.260230, Cucsa.260930, Cucsa.265610, Cucsa.268950, Cucsa.271100, Cucsa.271240, Cucsa.271670, Cucsa.271820, Cucsa.272210, Cucsa.272300, Cucsa.272330, Cucsa.272530, Cucsa.273130, Cucsa.273280, Cucsa.273440, Cucsa.273470, Cucsa.274660, Cucsa.275230, Cucsa.275470, Cucsa.275780, Cucsa.278970,
Cucsa.278980, Cucsa.282020, Cucsa.283090, Cucsa.283650, Cucsa.283660, Cucsa.284240, Cucsa.284910, Cucsa.285590, Cucsa.286550, Cucsa.287220, Cucsa.288920, Cucsa.288940, Cucsa.292740, Cucsa.298400, Cucsa.298530, Cucsa.299470, Cucsa.299560, Cucsa.299730, Cucsa.301750, Cucsa.302330, Cucsa.302820, Cucsa.303660, Cucsa.303930, Cucsa.306850, Cucsa.307140,
Cucsa.307780, Cucsa.307790, Cucsa.310860, Cucsa.311290, Cucsa.311490, Cucsa.311700, Cucsa.312170, Cucsa.312470, Cucsa.312680, Cucsa.312740, Cucsa.313430, Cucsa.313570, Cucsa.313830, Cucsa.317130, Cucsa.319680, Cucsa.320290, Cucsa.320400, Cucsa.320500, Cucsa.321190, Cucsa.321380, Cucsa.321530, Cucsa.322000, Cucsa.323770, Cucsa.325880, Cucsa.326040,
Cucsa.327150, Cucsa.327630, Cucsa.327760, Cucsa.329460, Cucsa.330280, Cucsa.331900, Cucsa.332740, Cucsa.337510, Cucsa.337520, Cucsa.338020, Cucsa.338170, Cucsa.339390, Cucsa.340080, Cucsa.340250, Cucsa.340490, Cucsa.341250, Cucsa.342340, Cucsa.342730, Cucsa.342810, Cucsa.342940, Cucsa.343110, Cucsa.343270, Cucsa.349290, Cucsa.350680, Cucsa.352720,
Cucsa.352790, Cucsa.353750, Cucsa.355830, Cucsa.356680, Cucsa.357280, Cucsa.357510, Cucsa.358530, Cucsa.359120, Cucsa.360090, Cucsa.360910, Cucsa.362630, Cucsa.362740, Cucsa.363530, Cucsa.363650, Cucsa.363740, Cucsa.364600, Cucsa.364640, Cucsa.365390, Cucsa.366600, Cucsa.366780, Cucsa.366790, Cucsa.367260, Cucsa.368380, Cucsa.368400, Cucsa.368590,
Cucsa.372090, Cucsa.375260, Cucsa.375410, Cucsa.377950, Cucsa.377970, Cucsa.378390, Cucsa.378900, Cucsa.379740, Cucsa.379910, Cucsa.384840, Cucsa.387710, Cucsa.387780, Cucsa.388530, Cucsa.394500, Cucsa.394560, Cucsa.395520, Cucsa.395560, Cucsa.395750, Cucsa.395760, Cucsa.395890, Cucsa.396130, Cucsa.398210
